Xylene degradation - Mycolicibacterium gadium
KEGG pathway mgad00622
Organism: Mycolicibacterium gadium (Prokaryotes > Bacteria > Actinomycetota > Mycolicibacterium)
Derived from the reference map by orthology, which does not show that the pathway is active here.
Class: Metabolism > Xenobiotics biodegradation and metabolism

## Reactions
* 2-Hydroxy-2,4-pentadienoate => 4-Hydroxy-2-oxopentanoate. 2-Hydroxy-2,4-pentadienoate + H2O <=> 4-Hydroxy-2-oxopentanoate (R02601, EC 4.2.1.80). Catalysed by 2-keto-4-pentenoate hydratase: MGAD_32360, MGAD_37080.
* 4-Hydroxy-2-oxopentanoate => Pyruvate + Acetaldehyde. Acetaldehyde + Pyruvate <=> 4-Hydroxy-2-oxopentanoate (R00750, EC 4.1.3.39). Catalysed by 4-hydroxy 2-oxovalerate aldolase: bphI-2 (MGAD_37060).
* Acetaldehyde <=> Acetyl-CoA. Acetaldehyde + CoA + NAD+ <=> Acetyl-CoA + NADH + H+ (R00228, EC 1.2.1.10). Catalysed by acetaldehyde dehydrogenase: mhpF (MGAD_37070).
